# Cellular respiration > oxidative phosphorylation > ATP synthase complex

Organism: Brachypodium distachyon
Source: MapMan bin assignment (PLAZA 5.0)

Cellular respiration > oxidative phosphorylation > ATP synthase complex > membrane MF0 subcomplex (7):
Bradi1g47515, LOC100836330, LOC100837484, LOC100839898, LOC100840446, LOC100844960, LOC100845490

Cellular respiration > oxidative phosphorylation > ATP synthase complex > peripheral MF1 subcomplex (6):
- LOC100828292 (ATP synthase subunit O, mitochondrial)
- LOC100830125 (ATP synthase subunit epsilon, mitochondrial)
- LOC100834028 (ATP synthase subunit gamma, mitochondrial)
- LOC100835839 (ATP synthase subunit beta, mitochondrial)
- LOC100839796 (ATP synthase subunit delta', mitochondrial)
- LOC100843462 (ATP synthase subunit beta, mitochondrial)

Cellular respiration > oxidative phosphorylation > ATP synthase complex > assembly (3):
LOC100832565, LOC100841202, LOC100846099

Identifier: 2.4.6
Parent bin: Cellular respiration > oxidative phosphorylation
Child terms with annotated genes: Cellular respiration > oxidative phosphorylation > ATP synthase complex > membrane MF0 subcomplex (7); Cellular respiration > oxidative phosphorylation > ATP synthase complex > peripheral MF1 subcomplex (6); Cellular respiration > oxidative phosphorylation > ATP synthase complex > assembly (3)
